Organism: Zea mays NC358
Source: MaizeGDB_E2P2_NC358 E2P2 pathway table (computationally predicted pathway/genome database)

Reactions in order:
1. L-phenylalanine => trans-cinnamate + ammonium (EC 4.3.1.25, 4.3.1.24)
   no enzyme is linked to this step in the database
2. H+ + trans-cinnamate + dioxygen + NADPH => H2O + NADP+ + 4-coumarate (EC 1.14.13.11)
   no enzyme is linked to this step in the database
3. 4-coumarate + coenzyme A + ATP => (E)-4-coumaroyl-CoA + AMP + diphosphate (EC 6.2.1.12)
   enzyme: 4-coumarate--CoA ligase, encoded by Zm00037ab002420, Zm00037ab004400, Zm00037ab040830, Zm00037ab179300, Zm00037ab189570, Zm00037ab236340, Zm00037ab303050, Zm00037ab393010, Zm00037ab407160
4. (R+)-3-(4-hydroxyphenyl)lactate + (E)-4-coumaroyl-CoA => 4-coumaroyl-4'-hydroxyphenyllactate + coenzyme A (EC 2.3.1.-)
   no enzyme is linked to this step in the database
5. 4-coumaroyl-4'-hydroxyphenyllactate + a reduced [NADPH-hemoprotein reductase] + dioxygen => 4-coumaroyl-3',4'-dihydroxyphenyllactate + an oxidized [NADPH-hemoprotein reductase] + H2O (EC 1.14.14.-)
   no enzyme is linked to this step in the database
6. 4-coumaroyl-3',4'-dihydroxyphenyllactate + a reduced [NADPH-hemoprotein reductase] + dioxygen => rosmarinate + an oxidized [NADPH-hemoprotein reductase] + H2O (EC 1.14.14.-)
   no enzyme is linked to this step in the database
7. 4-coumaroyl-4'-hydroxyphenyllactate + a reduced [NADPH-hemoprotein reductase] + dioxygen => caffeoyl-4'-hydroxyphenyllactate + an oxidized [NADPH-hemoprotein reductase] + H2O (EC 1.14.14.-)
   no enzyme is linked to this step in the database
   follows step 4
8. caffeoyl-4'-hydroxyphenyllactate + a reduced [NADPH-hemoprotein reductase] + dioxygen => rosmarinate + an oxidized [NADPH-hemoprotein reductase] + H2O (EC 1.14.14.-)
   no enzyme is linked to this step in the database
9. L-tyrosine + 2-oxoglutarate <=> 3-(4-hydroxyphenyl)pyruvate + L-glutamate (EC 2.6.1.1, 2.6.1.57, 2.6.1.5, 2.6.1.27)
   enzyme: aspartate transaminase, encoded by Zm00037ab122470, Zm00037ab123150, Zm00037ab137850, Zm00037ab286130, Zm00037ab287700, Zm00037ab340640, Zm00037ab340880
10. 3-(4-hydroxyphenyl)pyruvate + NAD(P)H + H+ => (R+)-3-(4-hydroxyphenyl)lactate + NAD(P)+ (EC 1.1.1.237)
   enzyme: hydroxyphenylpyruvate reductase, encoded by Zm00037ab027980, Zm00037ab343210

Genes (18): Zm00037ab002420, Zm00037ab004400, Zm00037ab040830, Zm00037ab179300, Zm00037ab189570, Zm00037ab236340, Zm00037ab303050, Zm00037ab393010, Zm00037ab407160, Zm00037ab122470, Zm00037ab123150, Zm00037ab137850, Zm00037ab286130, Zm00037ab287700, Zm00037ab340640, Zm00037ab340880, Zm00037ab027980, Zm00037ab343210

Pathway name: rosmarinic acid biosynthesis I

Identifier: PWY-5048
Pathway class: Rosmarinate Biosynthesis
Linked pathways: L-tyrosine -> rosmarinic acid biosynthesis II -> L-tyrosine biosynthesis II
Expected taxonomic range: Tracheophyta
Expected taxonomic range: Tracheophyta
References: PMID 12482446, 12721853, 16133208, 11943155, 5484678, 15284489

Summary (from the reference record of this pathway):
General background: Rosmarinic acid (RA) is an ester of caffeic acid and 3,4-dihydrophenyllactic acid and is widely spread in species of the Lamiaceae and Boraginaceae [PMID 12482446] but also occurs in lower plants such as ferns and hornworts [PMID 12721853]. Beside rosmarinic acid its 3'-O-β-glucoside (rosmarinic acid 3'-O-β-glucoside) has been identified in the hornwort Anthoceros agrestis [PMID 16133208] accumulating up to 1% of the cell dry weight. Other rosmarinic acid derivatives of biological importance are lithospermic acid, a conjugate of rosmarinic acid and caffeic acid, and lithospermic acid B a dimer of rosmarinic acid [PMID 12482446]. The biosynthesis of rosmarinic acid has been extensively studied for two reasons. Rosmarinic acid has been shown to be a useful compound with regard to medicine virtue and as food additive. In addition, RA is considered as a preformed, constitutively accumulated compound involved in the defense against microbes. The other reason was the challenge to unravel the interesting biosynthesis consisting of two parallel biosynthetic pathways that have to be regulated in a coordinated manner [PMID 11943155]. About the pathway: The first report about the biosynthetic route of rosmarinic acid was published in 1970 [PMID 5484678] demonstrating the involvement of two aromatic amino acids, L-tyrosine and L-phenylalanine in the biogenesis of rosmarinate. Since then the entire pathway has been elucidated, mostly in Coleus blumei (syn. Solenostemon scutellarioides - Lamiaceae family) including most of the involved enzymatic steps. Coumaroyl-CoA is one of the essential components being used for the assembly of rosmarinic acid. It is derived from L-phenylalanine in three well characterized enzymatic steps in plants catalyzed by L-phenylalanine-ammonia-lyase (PAL), cinnamic acid 4-hydroxylase (C4H) and 4-coumaric acid-CoA ligase (4CL) (compare phenylpropanoid biosynthesis, initial reactions). Some of those enzymes have been purified from lower plants like hornworts as well [PMID 12721853] indicating that the general biosynthetic route of rosmarinic acid seems to be identical in higher and lower plants. The other metabolic branch contributing to the biosynthesis of RA originates from L-tyrosine resulting in the formation of 4-hydroxyphenyllactate (4HPL). The two moieties of the parallel pathways are connected by rosmarinic acid synthase (RAS) catalyzing a transesterification reaction. The RAS accepted caffeoyl-CoA and 3,4-dihydroxyphenyllactic acid (DHPL) resulting in the formation of rosmarinic acid. It should be noted that only the R(+)-stereoisomer of 3,4-dihydroxyphenyllactic acid is accepted by the RAS. On the other side 4-coumaroyl-CoA and either DHPL or its monohydroxylated isomer, 4-hydroxyphenyllactic acid (pHPL) was converted to their corresponding coumaroyl-hydroxyphenyllactates. The enzymatic capability of RAS and the precedent enzyme hydroxypuruvate reductase [PMID 15284489] to accept different substrates (mono- or dihydroxylated forms of phenyllactates/phenylacetates) prompted the proposition for a potential second biosynthetic route for RA (rosmarinic acid biosynthesis II). The last steps in this pathway are catalyzed by two cytochrome P450 dependent monooxygenases introducing hydroxyl groups to the 3- and 3'-position of 4-coumaroyl-4'-hydroxyphenyllactate [PMID 11943155]. Whereas the 3-hydroxylation of this hydroxycinnamic acid ester has been established the 3'-hydroxylation has yet to be fully characterized.
